# Folate biosynthesis - Herbaspirillum huttiense
KEGG pathway hhf00790
Organism: Herbaspirillum huttiense (Prokaryotes > Bacteria > Betaproteobacteria > Herbaspirillum)
Genes are placed on KEGG's reference pathway by orthology. The organism may not use every step.
Only part of this genome's gene assignments is listed here.
Class: Metabolism > Metabolism of cofactors and vitamins

Tetrahydrofolate biosynthesis, GTP => THF (module M00126, complete in this genome):
1) GTP => Formamidopyrimidine nucleoside triphosphate. GTP + H2O <=> Formamidopyrimidine nucleoside triphosphate (R00428, EC 3.5.4.16). Catalysed by GTP cyclohydrolase IA: E2K99_25035; GTP cyclohydrolase IB: E2K99_13525.
2) Formamidopyrimidine nucleoside triphosphate => 2,5-Diaminopyrimidine nucleoside triphosphate. Formamidopyrimidine nucleoside triphosphate + H2O <=> 2,5-Diaminopyrimidine nucleoside triphosphate + Formate (R05046, EC 3.5.4.16). Catalysed by GTP cyclohydrolase IA: E2K99_25035; GTP cyclohydrolase IB: E2K99_13525.
3) 2,5-Diaminopyrimidine nucleoside triphosphate <=> 2,5-Diamino-6-(5'-triphosphoryl-3',4'-trihydroxy-2'-oxopentyl)-amino-4-oxopyrimidine (R05048, EC 3.5.4.16). Catalysed by GTP cyclohydrolase IA: E2K99_25035; GTP cyclohydrolase IB: E2K99_13525.
4) 2,5-Diamino-6-(5'-triphosphoryl-3',4'-trihydroxy-2'-oxopentyl)-amino-4-oxopyrimidine => 7,8-Dihydroneopterin 3'-triphosphate. 7,8-Dihydroneopterin 3'-triphosphate + H2O <=> 2,5-Diamino-6-(5'-triphosphoryl-3',4'-trihydroxy-2'-oxopentyl)-amino-4-oxopyrimidine (R04639, EC 3.5.4.16). Catalysed by GTP cyclohydrolase IA: E2K99_25035; GTP cyclohydrolase IB: E2K99_13525.
5) 7,8-Dihydroneopterin 3'-triphosphate => Dihydroneopterin phosphate. 7,8-Dihydroneopterin 3'-triphosphate + H2O <=> Dihydroneopterin phosphate + Diphosphate (R04638, EC 3.6.1.67). Catalysed by dihydroneopterin triphosphate diphosphatase: nudB (E2K99_01290).
6) Dihydroneopterin phosphate => 7,8-Dihydroneopterin. Reaction R04621.
  Alternative to steps 5-6: 7,8-Dihydroneopterin 3'-triphosphate => 7,8-Dihydroneopterin. 7,8-Dihydroneopterin 3'-triphosphate + 3 H2O <=> 7,8-Dihydroneopterin + 3 Orthophosphate (R04620, EC 3.1.3.1). Catalysed by alkaline phosphatase D: E2K99_03250.
7) 7,8-Dihydroneopterin => 6-(Hydroxymethyl)-7,8-dihydropterin. 7,8-Dihydroneopterin <=> Glycolaldehyde + 6-(Hydroxymethyl)-7,8-dihydropterin (R03504, EC 4.1.2.25). Catalysed by 7,8-dihydroneopterin aldolase/epimerase/oxygenase: E2K99_22935.
8) 6-(Hydroxymethyl)-7,8-dihydropterin => 6-Hydroxymethyl-7,8-dihydropterin diphosphate. ATP + 6-(Hydroxymethyl)-7,8-dihydropterin <=> AMP + 6-Hydroxymethyl-7,8-dihydropterin diphosphate (R03503, EC 2.7.6.3). Catalysed by 2-amino-4-hydroxy-6-hydroxymethyldihydropteridine diphosphokinase: folK (E2K99_03485).
9) From the product of step 7: 6-(Hydroxymethyl)-7,8-dihydropterin => Dihydropteroate. 6-(Hydroxymethyl)-7,8-dihydropterin + 4-Aminobenzoate <=> Dihydropteroate + H2O (R03066, EC 2.5.1.15). Catalysed by dihydropteroate synthase: folP (E2K99_06935).
10) From the product of step 8: 6-Hydroxymethyl-7,8-dihydropterin diphosphate => Dihydropteroate. 6-Hydroxymethyl-7,8-dihydropterin diphosphate + 4-Aminobenzoate <=> Diphosphate + Dihydropteroate (R03067, EC 2.5.1.15). Catalysed by dihydropteroate synthase: folP.
11) Dihydropteroate => Dihydrofolate. ATP + Dihydropteroate + L-Glutamate <=> ADP + Orthophosphate + Dihydrofolate (R02237, EC 6.3.2.12, 6.3.2.17). Catalysed by dihydrofolate synthase / folylpolyglutamate synthase: folC (E2K99_16935).
12) Dihydrofolate <=> Tetrahydrofolate. Tetrahydrofolate + NAD+ <=> Dihydrofolate + NADH + H+ (R00936, EC 1.5.1.3). Catalysed by dihydrofolate reductase: E2K99_17860. Alternatively: Tetrahydrofolate + NADP+ <=> Dihydrofolate + NADPH + H+ (R00939, EC 1.5.1.3). Catalysed by dihydrofolate reductase: E2K99_17860.

PreQ1 biosynthesis, GTP => 7-Aminomethyl-7-deazaguanine (module M00988, complete in this genome):
1) GTP => Formamidopyrimidine nucleoside triphosphate. Reaction R00428 (E2K99_25035, E2K99_13525), as in step 1 of module M00126.
2) Formamidopyrimidine nucleoside triphosphate => 2,5-Diaminopyrimidine nucleoside triphosphate. Reaction R05046 (E2K99_25035, E2K99_13525), as in step 2 of module M00126.
3) 2,5-Diaminopyrimidine nucleoside triphosphate => 2,5-Diamino-6-(5'-triphosphoryl-3',4'-trihydroxy-2'-oxopentyl)-amino-4-oxopyrimidine. Reaction R05048 (E2K99_25035, E2K99_13525), as in step 3 of module M00126.
4) 2,5-Diamino-6-(5'-triphosphoryl-3',4'-trihydroxy-2'-oxopentyl)-amino-4-oxopyrimidine => 7,8-Dihydroneopterin 3'-triphosphate. Reaction R04639 (E2K99_25035, E2K99_13525), as in step 4 of module M00126.
5) 7,8-Dihydroneopterin 3'-triphosphate => 6-Carboxy-5,6,7,8-tetrahydropterin. 7,8-Dihydroneopterin 3'-triphosphate + H2O <=> 6-Carboxy-5,6,7,8-tetrahydropterin + Acetaldehyde + Triphosphate (R09959, EC 4.1.2.50). Catalysed by 6-pyruvoyltetrahydropterin/6-carboxytetrahydropterin synthase: queD (E2K99_13065).
6) 6-Carboxy-5,6,7,8-tetrahydropterin => 7-Carboxy-7-carbaguanine. 6-Carboxy-5,6,7,8-tetrahydropterin <=> 7-Carboxy-7-carbaguanine + Ammonia (R10002, EC 4.3.99.3). Catalysed by 7-carboxy-7-deazaguanine synthase: queE (E2K99_13070).
7) 7-Carboxy-7-carbaguanine => 7-Cyano-7-carbaguanine. 2 ATP + Ammonia + 7-Carboxy-7-carbaguanine <=> 2 AMP + 2 Diphosphate + 7-Cyano-7-carbaguanine (R09978, EC 6.3.4.20). Catalysed by 7-cyano-7-deazaguanine synthase: queC (E2K99_21630).
8) 7-Cyano-7-carbaguanine => 7-Aminomethyl-7-carbaguanine. 7-Aminomethyl-7-carbaguanine + 2 NADP+ <=> 7-Cyano-7-carbaguanine + 2 NADPH + 2 H+ (R07605, EC 1.7.1.13). Catalysed by 7-cyano-7-deazaguanine reductase: queF (E2K99_20075).

Molybdenum cofactor biosynthesis, GTP => molybdenum cofactor (module M00880, complete in this genome):
1) GTP => (8S)-3',8-Cyclo-7,8-dihydroguanosine 5'-triphosphate. GTP + S-Adenosyl-L-methionine + Reduced acceptor <=> (8S)-3',8-Cyclo-7,8-dihydroguanosine 5'-triphosphate + 5'-Deoxyadenosine + L-Methionine + Acceptor (R09394, EC 4.1.99.22). Catalysed by GTP 3',8-cyclase: moaA (E2K99_09590).
2) (8S)-3',8-Cyclo-7,8-dihydroguanosine 5'-triphosphate => Precursor Z. (8S)-3',8-Cyclo-7,8-dihydroguanosine 5'-triphosphate + H2O <=> Precursor Z + Diphosphate (R11372, EC 4.6.1.17). Catalysed by cyclic pyranopterin monophosphate synthase: moaC (E2K99_03645).
3) Precursor Z => Molybdopterin. Precursor Z + 2 Thiocarboxy-[sulfur-carrier protein] <=> Molybdopterin + 2 Sulfur-carrier protein (R09395, EC 2.8.1.12). Catalysed by molybdopterin synthase catalytic subunit: moaE (E2K99_10980).
4) Molybdopterin => Adenylated molybdopterin. ATP + Molybdopterin <=> Diphosphate + Adenylated molybdopterin (R09726, EC 2.7.7.75). Catalysed by molybdopterin adenylyltransferase: E2K99_09430.
5) Adenylated molybdopterin => Molybdoenzyme molybdenum cofactor. Adenylated molybdopterin + Molybdate <=> Molybdoenzyme molybdenum cofactor + AMP + H2O (R09735, EC 2.10.1.1). Catalysed by molybdopterin molybdotransferase: E2K99_09580, E2K99_10955.

Further reactions:
  GTP => 2,5-Diamino-6-(5-phospho-D-ribosylamino)pyrimidin-4(3H)-one. GTP + 4 H2O <=> Formate + 2,5-Diamino-6-(5-phospho-D-ribosylamino)pyrimidin-4(3H)-one + 2 Orthophosphate (R00425, EC 3.5.4.25). Catalysed by GTP cyclohydrolase II: ribA (E2K99_25190); 3,4-dihydroxy 2-butanone 4-phosphate synthase / GTP cyclohydrolase II: ribB (E2K99_18270).
  7,8-Dihydroneopterin 3'-triphosphate => 6-Pyruvoyltetrahydropterin. 7,8-Dihydroneopterin 3'-triphosphate <=> 6-Pyruvoyltetrahydropterin + Triphosphate (R04286, EC 4.2.3.12). Catalysed by 6-pyruvoyltetrahydropterin/6-carboxytetrahydropterin synthase: queD.
  7,8-Dihydroneopterin => 7,8-Dihydroxanthopterin. 7,8-Dihydroneopterin + Oxygen <=> 7,8-Dihydroxanthopterin + Formate + Glycolaldehyde (R11037, EC 1.13.11.81). Catalysed by 7,8-dihydroneopterin aldolase/epimerase/oxygenase: E2K99_22935.
  7,8-Dihydroneopterin <=> 7,8-Dihydromonapterin (R11073, EC 5.1.99.8). Catalysed by 7,8-dihydroneopterin aldolase/epimerase/oxygenase: E2K99_22935.
  Dihydrofolate <=> Folate. Dihydrofolate + NAD+ <=> Folate + NADH + H+ (R02235, EC 1.5.1.3). Catalysed by dihydrofolate reductase: E2K99_17860.
  Folate => Tetrahydrofolate. Tetrahydrofolate + 2 NAD+ <=> Folate + 2 NADH + 2 H+ (R00937, EC 1.5.1.3). Catalysed by dihydrofolate reductase: E2K99_17860.
  Tetrahydrofolate <=> THF-L-glutamate. ATP + Tetrahydrofolate + L-Glutamate <=> ADP + Orthophosphate + THF-L-glutamate (R00942, EC 6.3.2.17). Catalysed by dihydrofolate synthase / folylpolyglutamate synthase: folC.
  Folate => Tetrahydrofolate. Tetrahydrofolate + 2 NADP+ <=> Folate + 2 NADPH + 2 H+ (R00940, EC 1.5.1.3). Catalysed by dihydrofolate reductase: E2K99_17860.
  Dihydrofolate <=> Folate. Dihydrofolate + NADP+ <=> Folate + NADPH + H+ (R02236, EC 1.5.1.3). Catalysed by dihydrofolate reductase: E2K99_17860.
  Tetrahydrobiopterin => 4a-Hydroxytetrahydrobiopterin. L-Phenylalanine + Tetrahydrobiopterin + Oxygen <=> L-Tyrosine + 4a-Hydroxytetrahydrobiopterin (R07211, EC 1.14.16.1). Catalysed by phenylalanine-4-hydroxylase: E2K99_22085.
  4a-Hydroxytetrahydrobiopterin => Dihydrobiopterin. 4a-Hydroxytetrahydrobiopterin <=> Dihydrobiopterin + H2O (R04734, EC 4.2.1.96). Catalysed by 4a-hydroxytetrahydrobiopterin dehydratase: E2K99_07215.
  7,8-Dihydrobiopterin => Tetrahydrobiopterin. Tetrahydrobiopterin + NADP+ <=> 7,8-Dihydrobiopterin + NADPH + H+ (R11765, EC 1.5.1.3). Catalysed by dihydrofolate reductase: E2K99_17860.
  Molybdoenzyme molybdenum cofactor => Guanylyl molybdenum cofactor. Molybdoenzyme molybdenum cofactor + GTP <=> Guanylyl molybdenum cofactor + Diphosphate (R11581, EC 2.7.7.77). Catalysed by molybdenum cofactor guanylyltransferase: mobA (E2K99_09585).
  Molybdoenzyme molybdenum cofactor => Cytidylyl molybdenum cofactor. Molybdoenzyme molybdenum cofactor + CTP <=> Cytidylyl molybdenum cofactor + Diphosphate (R11582, EC 2.7.7.76). Catalysed by molybdenum cofactor cytidylyltransferase: E2K99_06550.
  Chorismate => 4-Amino-4-deoxychorismate. Chorismate + L-Glutamine <=> 4-Amino-4-deoxychorismate + L-Glutamate (R01716, EC 2.6.1.85). Catalysed by para-aminobenzoate synthetase / 4-amino-4-deoxychorismate lyase: pabB (E2K99_07710).
  4-Amino-4-deoxychorismate => 4-Aminobenzoate. 4-Amino-4-deoxychorismate <=> 4-Aminobenzoate + Pyruvate (R05553, EC 4.1.3.38). Catalysed by para-aminobenzoate synthetase / 4-amino-4-deoxychorismate lyase: pabB.
  THF-polyglutamate <=> THF-polyglutamate. ATP + THF-polyglutamate(n) + L-Glutamate <=> ADP + Orthophosphate + THF-polyglutamate(n+1) (R04241, EC 6.3.2.17). Catalysed by dihydrofolate synthase / folylpolyglutamate synthase: folC.

Modules complete in this genome:
  Tetrahydrofolate biosynthesis, GTP => THF (M00126)
  Molybdenum cofactor biosynthesis, GTP => molybdenum cofactor (M00880)
  PreQ1 biosynthesis, GTP => 7-Aminomethyl-7-deazaguanine (M00988)
